Organism: Fragaria vesca
Source: MapMan bin assignment (PLAZA 5.0)

Subgroup 1 (1):
FvH4_4g34140

Subgroup 2 (9):
FvH4_1g24240, FvH4_1g29290, FvH4_2g08470, FvH4_4g29190, FvH4_5g04790, FvH4_5g13340, FvH4_6g46200, FvH4_7g16460, FvH4_7g31640

Subgroup 3 (6):
FvH4_6g16890, FvH4_7g15740, FvH4_6g25450, FvH4_7g03200, FvH4_2g26240, FvH4_5g29440

Subgroup 4 (4):
FvH4_4g32320, FvH4_1g09530, FvH4_6g35770, FvH4_2g12440

3,5-bisphosphate scaffold protein (1):
FvH4_4g33570

MapMan bin: Multi-process regulation > phosphatidylinositol and inositol phosphate system > biosynthesis > phosphatidylinositol kinase activities
Identifier: 27.5.1.4
Parent bin: Multi-process regulation > phosphatidylinositol and inositol phosphate system > biosynthesis
Child terms with annotated genes: Multi-process regulation > phosphatidylinositol and inositol phosphate system > biosynthesis > phosphatidylinositol kinase activities > phosphatidylinositol 3-kinase (VPS34) (1); Multi-process regulation > phosphatidylinositol and inositol phosphate system > biosynthesis > phosphatidylinositol kinase activities > phosphatidylinositol 4-kinase activities (9); Multi-process regulation > phosphatidylinositol and inositol phosphate system > biosynthesis > phosphatidylinositol kinase activities > phosphatidylinositol 4-phosphate 5-kinase (PIP5K) (6); Multi-process regulation > phosphatidylinositol and inositol phosphate system > biosynthesis > phosphatidylinositol kinase activities > phosphatidylinositol 3-phosphate 5-kinase (FAB1) (4); Multi-process regulation > phosphatidylinositol and inositol phosphate system > biosynthesis > phosphatidylinositol kinase activities > phosphatidylinositol 3,5-bisphosphate biosynthesis scaffold protein (VAC14) (1)
